Coenzyme metabolism > tetrapyrrol biosynthesis > protoporphyrin IX formation > uroporphyrinogen III decarboxylase
Brassica rapa, MapMan bin assignment (PLAZA 5.0)

Identifier: 7.12.4.1
Parent bin: Coenzyme metabolism > tetrapyrrol biosynthesis > protoporphyrin IX formation

Genes assigned to this bin (3):
- BraA05t22270Z
- BraA05t19172Z
- BraA04t18554Z
